Benzoate degradation in unclassified Clostridiales 2 (metagenomic species pangenome msp_0302)
Subsystem of Gut microbiome atlas model msp_0302, a genome-scale metabolic model of unclassified Clostridiales 2 (metagenomic species pangenome msp_0302). It holds 7 reactions.
The model file names no subsystems; reactions are grouped by the subsystem or pathway that their identifiers have in BiGG, VMH, KEGG or MetaCyc, so a group may be only a fragment of its pathway.

- NADPH + O2 + H+ + 4-Hydroxybenzoate -> H2O + NADP + Protocatechuate in the cytosol. 4-hydroxybenzoate,NADH:oxygen oxidoreductase (3-hydroxylating) (EC 1.14.13.2, 1.14.13.33), no gene assigned.
- O2 + Protocatechuate -> 2 H+ + 3-Carboxy-cis,cis-muconate in the cytosol. Protocatechuate:oxygen 3,4-oxidoreductase (decyclizing) (EC 1.13.11.3), no gene assigned.
- 4-Carboxymuconolactone <-> H+ + 3-Carboxy-cis,cis-muconate in the cytosol. 2-Carboxy-2,5-dihydro-5-oxofuran-2-acetate lyase (decyclizing) (EC 5.5.1.2), no gene assigned.
- H2O + 2-Hydroxymuconic semialdehyde -> Formate + H+ + Oxopent-4-enoate in the cytosol. 2-hydroxymuconic semi-aldehyde (EC 3.7.1.9), no gene assigned.
- H+ + 4-Carboxymuconolactone <-> CO2 + 3-oxoadipate-enol-lactone in the cytosol. 4-Carboxymuconolactone carboxy-lyase (EC 4.1.1.44), no gene assigned.
- H2O + 3-oxoadipate-enol-lactone -> H+ + 3-Oxoadipate in the cytosol. 4-Carboxymethylbut-3-en-4-olide enol-lactonohydrolase (EC 3.1.1.24), no gene assigned.
- Succinyl-CoA + 3-Oxoadipate <-> Succinate + 3-Oxoadipyl-CoA in the cytosol. Succinyl-CoA:3-oxoadipate CoA-transferase (EC 2.8.3.6), no gene assigned.